One subsystem of 293424.8 (emmamglass/bacterialvaginosis_interactions), a genome-scale metabolic model of uncultured Gardnerella sp.: 3 reactions and 2 genes.
The model file names no subsystems; reactions are grouped by the subsystem or pathway that their identifiers have in BiGG, VMH, KEGG or MetaCyc, so a group may be only a fragment of its pathway.
The model names genes by KEGG entries, such as gva:HMPREF0424_0362. These are probably homologs, not this organism's own genes.

1. Acetyl-Coa C-Acyltransferase, Putative / 3-Ketoacyl-Coa Thiolase, Putative, EC 2.3.1.9
   2 Acetyl-CoA <-> CoA + Acetoacetyl-CoA  (cytosol)
   Genes: gva:HMPREF0424_0362

2. primary_alcohol:NAD+ oxidoreductase, EC 1.1.1.1, 1.1.1.71
   1-Alcohol + NAD <-> NADH + H+ + RCHO  (cytosol)
   Genes: gvh:HMPREF9231_0240

3. Palmitaldehyde:NAD+ oxidoreductase, EC 1.2.1.48
   Hexadecanal + H2O + NAD <-> NADH + 2 H+ + Palmitate  (cytosol)

Subsystem: Fatty Acid Degradation